Organism: Aspergillus campestris IBT 28561. Proteins placed by automatic annotation (unreviewed entries).

Member: 2-(3-amino-3-carboxypropyl)histidine synthase (EC 2.5.1.108). Genes: P168DRAFT_329632 (A0A2I1CVR1)
  L-histidyl-[translation elongation factor 2] + S-adenosyl-L-methionine = 2-[(3S)-amino-3-carboxypropyl]-L-histidyl-[translation elongation factor 2] + S-methyl-5'-thioadenosine + H(+) [RHEA:36783]
Member: diphthine methyl ester synthase (EC 2.1.1.314). Genes: P168DRAFT_263351 (A0A2I1DGG9)
  2-[(3S)-amino-3-carboxypropyl]-L-histidyl-[translation elongation factor 2] + 4 S-adenosyl-L-methionine = diphthine methyl ester-[translation elongation factor 2] + 4 S-adenosyl-L-homocysteine + 3 H(+) [RHEA:42652]
Member. Genes: P168DRAFT_289288 (A0A2I1D7M9)
  2 [3Fe-4S](0)-[protein] + 2 Fe(2+)-[Dph3] + NADH = 2 [4Fe-4S](1+)-[protein] + 2 [Dph3] + NAD(+) + H(+) [RHEA:71239]
  [3Fe-4S](1+)-[protein] + Fe(2+)-[Dph3] = [3Fe-4S](0)-[protein] + Fe(3+)-[Dph3] [RHEA:71235]
Other members. Genes: P168DRAFT_293566 (A0A2I1CRM7), P168DRAFT_291639 (A0A2I1CXY5)

Pathway: peptidyl-diphthamide biosynthesis (protein modification) in Aspergillus campestris IBT 28561.
